Organism: Thermasporomyces composti. Proteins placed by automatic annotation (unreviewed entries).

Sub-pathway: D-glyceraldehyde 3-phosphate and glycerone phosphate from D-glucose
Step 2 of 4: glucose-6-phosphate isomerase (EC 5.3.1.9). Genes: pgi (DFJ64_0383, A0A3D9VA39)
  alpha-D-glucose 6-phosphate = beta-D-fructose 6-phosphate [RHEA:11816]
Step 3 of 4: diphosphate--fructose-6-phosphate 1-phosphotransferase (EC 2.7.1.90). Genes: pfp (DFJ64_0216, A0A3D9V3Q6)
  beta-D-fructose 6-phosphate + diphosphate = beta-D-fructose 1,6-bisphosphate + phosphate + H(+) [RHEA:13613]
Step 4 of 4: fructose-bisphosphate aldolase (EC 4.1.2.13). Genes: DFJ64_1490 (A0A3D9V2Q7)
  beta-D-fructose 1,6-bisphosphate = D-glyceraldehyde 3-phosphate + dihydroxyacetone phosphate [RHEA:14729]

Sub-pathway: D-glyceraldehyde 3-phosphate from glycerone phosphate
Step 1 of 1: triose-phosphate isomerase (EC 5.3.1.1). Genes: tpiA (DFJ64_3344, A0A3D9VB00)
  D-glyceraldehyde 3-phosphate = dihydroxyacetone phosphate [RHEA:18585]

Sub-pathway: pyruvate from D-glyceraldehyde 3-phosphate
Step 2 of 5: phosphoglycerate kinase (EC 2.7.2.3). Genes: pgk (DFJ64_3343, A0A3D9V7W7)
  (2R)-3-phosphoglycerate + ATP = (2R)-3-phospho-glyceroyl phosphate + ADP [RHEA:14801]
Step 3 of 5: phosphoglycerate mutase (2,3-diphosphoglycerate-dependent) (EC 5.4.2.11); phosphoglycerate mutase (2,3-diphosphoglycerate-independent) (EC 5.4.2.12). Genes: gpmA (DFJ64_1450, A0A3D9V2M3)
  (2R)-2-phosphoglycerate = (2R)-3-phosphoglycerate [RHEA:15901]
Step 4 of 5: phosphopyruvate hydratase (EC 4.2.1.11). Genes: eno (DFJ64_1074, A0A3D9V1M5), eno (DFJ64_3307, A0A3D9V977)
  (2R)-2-phosphoglycerate = phosphoenolpyruvate + H2O [RHEA:10164]
Step 5 of 5: pyruvate kinase (EC 2.7.1.40). Genes: DFJ64_0103 (A0A3D9UZ19)
  pyruvate + ATP = phosphoenolpyruvate + ADP + H(+) [RHEA:18157]

Pathway: glycolysis (carbohydrate degradation) in Thermasporomyces composti.
